A KEGG organism pathway
Organism: Devosia oryziradicis (Prokaryotes > Bacteria > Alphaproteobacteria > Devosia)
Projected from a reference pathway through KEGG orthologs, so not all of it need apply to this organism.

Reaction sequence 1
1) UMP <=> UDP. ATP + UMP <=> ADP + UDP (R00158, EC 2.7.4.22). Catalysed by uridylate kinase: JI749_11140.
2) UDP <=> UTP. ATP + UDP <=> ADP + UTP (R00156, EC 2.7.4.6). Catalysed by nucleoside-diphosphate kinase: ndk (JI749_14040).
3) UTP => CTP. ATP + UTP + Ammonia <=> ADP + Orthophosphate + CTP (R00571, EC 6.3.4.2). Catalysed by CTP synthase: JI749_11290. Alternatively: ATP + UTP + L-Glutamine + H2O <=> ADP + Orthophosphate + CTP + L-Glutamate (R00573, EC 6.3.4.2). Catalysed by CTP synthase: JI749_11290.
4) CTP <=> CDP. ATP + CDP <=> ADP + CTP (R00570, EC 2.7.4.6). Catalysed by nucleoside-diphosphate kinase: ndk.

Reaction sequence 2
1) L-Glutamine => Carbamoyl phosphate. 2 ATP + L-Glutamine + HCO3- + H2O <=> 2 ADP + Orthophosphate + L-Glutamate + Carbamoyl phosphate (R00575, EC 6.3.5.5). Catalysed by carbamoyl-phosphate synthase large subunit: carB (JI749_07755); carbamoyl-phosphate synthase small subunit: carA (JI749_07895).
2) Carbamoyl phosphate => N-Carbamoyl-L-aspartate. Carbamoyl phosphate + L-Aspartate <=> Orthophosphate + N-Carbamoyl-L-aspartate (R01397, EC 2.1.3.2). Catalysed by aspartate carbamoyltransferase catalytic subunit: JI749_11745.
3) N-Carbamoyl-L-aspartate <=> (S)-Dihydroorotate. (S)-Dihydroorotate + H2O <=> N-Carbamoyl-L-aspartate (R01993, EC 3.5.2.3). Catalysed by dihydroorotase: pyrC (JI749_11750), JI749_15725.
4) (S)-Dihydroorotate <=> Orotate. (S)-Dihydroorotate + Quinone <=> Orotate + Hydroquinone (R01868, EC 1.3.5.2). Catalysed by dihydroorotate dehydrogenase: JI749_16910.
5) Orotate + 5-Phospho-alpha-D-ribose 1-diphosphate <=> Orotidine 5'-phosphate. Orotidine 5'-phosphate + Diphosphate <=> Orotate + 5-Phospho-alpha-D-ribose 1-diphosphate (R01870, EC 2.4.2.10). Catalysed by orotate phosphoribosyltransferase: JI749_13665.
6) Orotidine 5'-phosphate => UMP. Orotidine 5'-phosphate <=> UMP + CO2 (R00965, EC 4.1.1.23). Catalysed by orotidine-5'-phosphate decarboxylase: pyrF (JI749_02715), pyrF (JI749_11080).

Reaction sequence 3
1) UDP => dUDP. dUDP + Thioredoxin disulfide + H2O <=> Thioredoxin + UDP (R02018, EC 1.17.4.1). Catalysed by ribonucleoside-diphosphate reductase alpha chain: JI749_12320.
2) dUDP <=> dUTP. ATP + dUDP <=> ADP + dUTP (R02331, EC 2.7.4.6). Catalysed by nucleoside-diphosphate kinase: ndk.
3) dUTP => dUMP. dUTP + H2O <=> dUMP + Diphosphate (R02100, EC 3.6.1.23). Catalysed by dUTP diphosphatase: dut (JI749_02050).
4) dUMP => dTMP. dUMP + 5,10-Methylenetetrahydrofolate <=> Dihydrofolate + dTMP (R02101, EC 2.1.1.45). Catalysed by thymidylate synthase: JI749_09065.
5) dTMP => dTDP. ATP + dTMP <=> ADP + dTDP (R02094, EC 2.7.4.9). Catalysed by dTMP kinase: JI749_11370.
6) dTDP <=> dTTP. ATP + dTDP <=> ADP + dTTP (R02093, EC 2.7.4.6). Catalysed by nucleoside-diphosphate kinase: ndk.

Reaction sequence 4 (genes listed for only part of it)
1) Uracil <=> 5,6-Dihydrouracil. Reaction R00978 or R00977. No gene is listed for this step.
2) 5,6-Dihydrouracil <=> 3-Ureidopropionate. 5,6-Dihydrouracil + H2O <=> 3-Ureidopropionate (R02269, EC 3.5.2.2). Catalysed by dihydropyrimidinase: hydA (JI749_01850).
3) 3-Ureidopropionate => beta-Alanine. 3-Ureidopropionate + H2O <=> beta-Alanine + CO2 + Ammonia (R00905, EC 3.5.1.6). Catalysed by beta-ureidopropionase / N-carbamoyl-L-amino-acid hydrolase: JI749_01860, JI749_15350.
4) New starting compound: Thymine <=> (R)-5,6-Dihydrothymine. Reaction R01415 or R11026. No gene is listed for this step.
5) (R)-5,6-Dihydrothymine <=> (R)-3-Ureidoisobutyrate. (R)-5,6-Dihydrothymine + H2O <=> (R)-3-Ureidoisobutyrate (R03055, EC 3.5.2.2). Catalysed by dihydropyrimidinase: hydA.
6) (R)-3-Ureidoisobutyrate => (R)-3-Amino-2-methylpropanoate. (R)-3-Ureidoisobutyrate + H2O <=> (R)-3-Amino-2-methylpropanoate + CO2 + Ammonia (R04666, EC 3.5.1.6). Catalysed by beta-ureidopropionase / N-carbamoyl-L-amino-acid hydrolase: JI749_01860, JI749_15350.

Reaction sequence 5
1) ADP => dADP. dADP + Thioredoxin disulfide + H2O <=> Thioredoxin + ADP (R02017, EC 1.17.4.1). Catalysed by ribonucleoside-diphosphate reductase alpha chain: JI749_12320.
2) dADP => dATP. ATP + dADP <=> ADP + dATP (R01137, EC 2.7.4.6). Catalysed by nucleoside-diphosphate kinase: ndk.
3) New starting compound: GDP => dGDP. dGDP + Thioredoxin disulfide + H2O <=> GDP + Thioredoxin (R02019, EC 1.17.4.1). Catalysed by ribonucleoside-diphosphate reductase alpha chain: JI749_12320.
4) dGDP => dGTP. ATP + dGDP <=> ADP + dGTP (R01857, EC 2.7.4.6). Catalysed by nucleoside-diphosphate kinase: ndk.
5) New starting compound: CDP => dCDP. dCDP + Thioredoxin disulfide + H2O <=> Thioredoxin + CDP (R02024, EC 1.17.4.1). Catalysed by ribonucleoside-diphosphate reductase alpha chain: JI749_12320.
6) dCDP <=> dCTP. ATP + dCDP <=> ADP + dCTP (R02326, EC 2.7.4.6). Catalysed by nucleoside-diphosphate kinase: ndk.
7) New starting compound: UDP => dUDP. Reaction R02018 (JI749_12320), as in step 1 of reaction sequence 3.
8) dUDP <=> dUTP. Reaction R02331 (ndk), as in step 2 of reaction sequence 3.

Further reactions
- 3-Oxopropanoate => 3-Hydroxypropanoate. 3-Hydroxypropanoate + NADP+ <=> 3-Oxopropanoate + NADPH + H+ (R09289, EC 1.1.1.-). Catalysed by 3-hydroxy acid dehydrogenase / malonic semialdehyde reductase: JI749_06765.
- Uracil => UMP. UMP + Diphosphate <=> Uracil + 5-Phospho-alpha-D-ribose 1-diphosphate (R00966, EC 2.4.2.9). Catalysed by uracil phosphoribosyltransferase: upp (JI749_00095).
- UMP => Uridine. UMP + H2O <=> Uridine + Orthophosphate (R00963, EC 3.1.3.5). Catalysed by 5'/3'-nucleotidase: surE (JI749_12795); 5'-nucleotidase / UDP-sugar diphosphatase: JI749_07235.
- Uracil <=> Pseudouridine 5'-phosphate. Uracil + D-Ribose 5-phosphate <=> Pseudouridine 5'-phosphate + H2O (R01055, EC 4.2.1.70). Catalysed by pseudouridylate synthase: JI749_03975.
- dUMP => dUDP. ATP + dUMP <=> ADP + dUDP (R02098, EC 2.7.4.9). Catalysed by dTMP kinase: JI749_11370.
- dUMP => Deoxyuridine. dUMP + H2O <=> Deoxyuridine + Orthophosphate (R02102, EC 3.1.3.5, 3.1.3.89). Catalysed by 5'/3'-nucleotidase: surE; 5'-nucleotidase: JI749_15735; 5'-nucleotidase / UDP-sugar diphosphatase: JI749_07235.
- Deoxyuridine => dUMP. ATP + Deoxyuridine <=> ADP + dUMP (R02099, EC 2.7.1.21). Catalysed by thymidine kinase: JI749_08630.
- Deoxyuridine <=> Uracil. Deoxyuridine + Orthophosphate <=> Uracil + 2-Deoxy-D-ribose 1-phosphate (R02484, EC 2.4.2.4). Catalysed by thymidine phosphorylase: deoA (JI749_00105).
- dTMP => Thymidine. dTMP + H2O <=> Thymidine + Orthophosphate (R01569, EC 3.1.3.5, 3.1.3.89). Catalysed by 5'/3'-nucleotidase: surE; 5'-nucleotidase: JI749_15735; 5'-nucleotidase / UDP-sugar diphosphatase: JI749_07235.
- Thymidine => dTMP. ATP + Thymidine <=> ADP + dTMP (R01567, EC 2.7.1.21). Catalysed by thymidine kinase: JI749_08630.
- Thymidine <=> Thymine + 2-Deoxy-D-ribose 1-phosphate. Thymidine + Orthophosphate <=> Thymine + 2-Deoxy-D-ribose 1-phosphate (R01570, EC 2.4.2.4). Catalysed by thymidine phosphorylase: deoA.
- dTTP => dTMP. dTTP + H2O <=> dTMP + Diphosphate (R11323, EC 3.6.1.9, 3.6.1.-). Catalysed by nucleoside triphosphate diphosphatase: mazG (JI749_11445); nucleoside triphosphate pyrophosphatase: JI749_02875, JI749_16670.
- UTP => UMP. UTP + H2O <=> UMP + Diphosphate (R00662, EC 3.6.1.9, 3.6.1.-). Catalysed by nucleoside triphosphate diphosphatase: mazG; nucleoside triphosphate pyrophosphatase: JI749_02875, JI749_16670.
- CTP => CMP. CTP + H2O <=> CMP + Diphosphate (R00515, EC 3.6.1.9, 3.6.1.-). Catalysed by nucleoside triphosphate diphosphatase: mazG; nucleoside triphosphate pyrophosphatase: JI749_02875, JI749_16670.
- CMP => Cytidine. CMP + H2O <=> Cytidine + Orthophosphate (R00511, EC 3.1.3.5). Catalysed by 5'/3'-nucleotidase: surE; 5'-nucleotidase / UDP-sugar diphosphatase: JI749_07235.
- CMP <=> CDP. ATP + CMP <=> ADP + CDP (R00512, EC 2.7.4.25). Catalysed by CMP/dCMP kinase: JI749_01670.
- dCMP => Deoxycytidine. dCMP + H2O <=> Deoxycytidine + Orthophosphate (R01664, EC 3.1.3.5, 3.1.3.89). Catalysed by 5'/3'-nucleotidase: surE; 5'-nucleotidase: JI749_15735; 5'-nucleotidase / UDP-sugar diphosphatase: JI749_07235.
- dCMP <=> dCDP. ATP + dCMP <=> ADP + dCDP (R01665, EC 2.7.4.25). Catalysed by CMP/dCMP kinase: JI749_01670.
- 2'-Deoxy-5-hydroxymethylcytidine-5'-diphosphate => 2'-Deoxy-5-hydroxymethylcytidine-5'-triphosphate. 2'-Deoxy-5-hydroxymethylcytidine-5'-diphosphate + ATP <=> 2'-Deoxy-5-hydroxymethylcytidine-5'-triphosphate + ADP (R00139, EC 2.7.4.6). Catalysed by nucleoside-diphosphate kinase: ndk.
- Deoxycytidine => Deoxyuridine. Deoxycytidine + H2O <=> Deoxyuridine + Ammonia (R02485, EC 3.5.4.5). Catalysed by cytidine deaminase: JI749_00125.
- dCTP => dUTP. dCTP + H2O <=> dUTP + Ammonia (R02325, EC 3.5.4.13). Catalysed by dCTP deaminase: JI749_16955.
- Cytidine => Uridine. Cytidine + H2O <=> Uridine + Ammonia (R01878, EC 3.5.4.5). Catalysed by cytidine deaminase: JI749_00125.
- 2',3'-Cyclic UMP => 3'-UMP. 2',3'-Cyclic UMP + H2O <=> 3'-UMP (R03538, EC 3.1.4.16). Catalysed by 2',3'-cyclic-nucleotide 2'-phosphodiesterase / 3'-nucleotidase: JI749_07875; 2',3'-cyclic-nucleotide 2'-phosphodiesterase: JI749_06035.
- 3'-UMP => Uridine. 3'-UMP + H2O <=> Uridine + Orthophosphate (R01877, EC 3.1.3.6). Catalysed by 2',3'-cyclic-nucleotide 2'-phosphodiesterase / 3'-nucleotidase: JI749_07875; 5'/3'-nucleotidase: surE.
- 2',3'-Cyclic CMP => 3'-CMP. 2',3'-Cyclic CMP + H2O <=> 3'-CMP (R03929, EC 3.1.4.16). Catalysed by 2',3'-cyclic-nucleotide 2'-phosphodiesterase / 3'-nucleotidase: JI749_07875; 2',3'-cyclic-nucleotide 2'-phosphodiesterase: JI749_06035.
- 3'-CMP => Cytidine. 3'-CMP + H2O <=> Cytidine + Orthophosphate (R02370, EC 3.1.3.6). Catalysed by 2',3'-cyclic-nucleotide 2'-phosphodiesterase / 3'-nucleotidase: JI749_07875; 5'/3'-nucleotidase: surE.

This pathway is Pyrimidine metabolism - Devosia oryziradicis.
KEGG pathway doy00240
Class: Metabolism > Nucleotide metabolism

Modules complete in this genome
- Pyrimidine ribonucleotide biosynthesis, UMP => UDP/UTP,CDP/CTP (M00052)
